Organism: Fragaria vesca
Source: MapMan bin assignment (PLAZA 5.0)

Genes assigned to this bin (2):
- FvH4_3g12930
- FvH4_4g01060

MapMan bin: Solute transport > primary active transport > V-type ATPase complex > assembly factor (VMA21)
Identifier: 24.1.1.3
Parent bin: Solute transport > primary active transport > V-type ATPase complex
